S-adenosyl-L-methionine biosynthesis

Organism: Capsicum annuum
Source: CannuumCyc enzyme list, placed on PMN pathways by enzyme name (computationally predicted pathway/genome database)

Steps:
1. ATP + L-methionine + H2O => S-adenosyl-L-methionine + phosphate + diphosphate (EC 2.5.1.6; S-ADENMETSYN-RXN)
   enzyme: methionine adenosyltransferase, encoded by CA10g01170, CA10g15500, CA12g21020, CA00g62160, CA09g01970

Genes (5): CA10g01170, CA10g15500, CA12g21020, CA00g62160, CA09g01970

Identifier: SAM-PWY
Synonyms: S-adenosylmethionine biosynthesis
Pathway class: S-adenosyl-L-methionine Biosynthesis
Part of: L-methionine salvage cycle I (bacteria and plants); L-methionine salvage cycle II (plants)
Linked pathways: L-methionine -> L-methionine biosynthesis I
Evidence in the reference record: experimental

Summary (from the reference record of this pathway):
The biosynthesis of S-adenosylmethionine (SAM), an important methyl donor, is from methionine. The condensation of methionine and ATP results in a positively charged and thus active sulfonium ion in SAM, and consequently the bounded methyl group can be easily transferred to methyl acceptors.
